Styrene degradation - Tenacibaculum pacificus
KEGG pathway tpac00643
Organism: Tenacibaculum pacificus (Prokaryotes > Bacteria > Bacteroidota > Tenacibaculum)
Derived from the reference map by orthology, which does not show that the pathway is active here.
Class: Metabolism > Xenobiotics biodegradation and metabolism

[Reactions]
* Homogentisate => 4-Maleylacetoacetate. Homogentisate + Oxygen <=> 4-Maleylacetoacetate (R02519, EC 1.13.11.5). Catalysed by homogentisate 1,2-dioxygenase: PG913_00660.
* 4-Fumarylacetoacetate => Fumarate + Acetoacetate. Acetoacetate + Fumarate <=> 4-Fumarylacetoacetate + H2O (R01364, EC 3.7.1.2). Catalysed by fumarylacetoacetase: fahA (PG913_05575).
